67826.48 (emmamglass/ProbioticsAndWomensHealth): genome-scale metabolic model of Citrobacter sedlakii
File 67826.48.sbml in the GitHub repository emmamglass/ProbioticsAndWomensHealth.

The model has 1527 reactions, 1523 metabolites and 1591 genes. Metabolites by compartment: cytosol 1478, extracellular 45.
The model file names no subsystems; reactions are grouped by the subsystem or pathway that their identifiers have in BiGG, VMH, KEGG or MetaCyc, so a group may be only a fragment of its pathway.

Subsystems (reactions, genes):
- Reactions with no subsystem: 121, 218
- Purine metabolism: 89, 119
- Pyrimidine metabolism: 76, 67
- Porphyrin and chlorophyll metabolism: 49, 60
- Exchange and demand reactions: 46, 0
- Fatty acid biosynthesis: 41, 33
- Transport: 39, 0
- Arginine and proline metabolism: 35, 47
- Glycolysis / Gluconeogenesis: 35, 81
- Cysteine and methionine metabolism: 34, 47
- Ubiquinone and other terpenoid-quinone biosynthesis: 32, 44
- Fructose and mannose metabolism: 30, 60
- Glycine, serine and threonine metabolism: 30, 42
- Galactose metabolism: 28, 38
- Pentose phosphate pathway: 26, 61
- Pentose and glucuronate interconversions: 25, 30
- Alanine, aspartate and glutamate metabolism: 23, 39
- Glycerophospholipid metabolism: 23, 32
- Amino sugar and nucleotide sugar metabolism: 22, 27
- Benzoate degradation: 22, 34
- Phenylalanine metabolism: 21, 34
- Nicotinate and nicotinamide metabolism: 20, 32
- Lipopolysaccharide biosynthesis: 20, 24
- Metabolism of xenobiotics by cytochrome P450: 20, 18
- Phenylalanine, tyrosine and tryptophan biosynthesis: 19, 32
- Pyruvate metabolism: 19, 30
- Starch and sucrose metabolism: 19, 36
- Fatty acid elongation: 18, 10
- Valine, leucine and isoleucine biosynthesis: 17, 18
- Folate biosynthesis: 17, 23
- Glyoxylate and dicarboxylate metabolism: 16, 35
- Histidine metabolism: 16, 19
- Pantothenate and CoA biosynthesis: 15, 24
- Propanoate metabolism: 15, 30
- Vitamin B6 metabolism: 15, 18
- Valine, leucine and isoleucine degradation: 15, 10
- One carbon pool by folate: 14, 19
- Drug metabolism - other enzymes: 13, 12
- Fluorobenzoate degradation: 13, 9
- Terpenoid backbone biosynthesis: 13, 12
- Glutathione metabolism: 13, 18
- Citrate cycle (TCA cycle): 12, 28
- Chlorocyclohexane and chlorobenzene degradation: 12, 6
- Tyrosine metabolism: 12, 14
- Methane metabolism: 12, 25
- Tryptophan metabolism: 11, 12
- Lysine biosynthesis: 11, 23
- Riboflavin metabolism: 10, 16
- Fatty Acid Degradation: 10, 17
- Xylene degradation: 10, 6
- Sulfur metabolism: 9, 29
- Thiamine metabolism: 9, 13
- Butanoate metabolism: 9, 11
- Ascorbate and aldarate metabolism: 9, 19
- Selenocompound metabolism: 9, 31
- Aminobenzoate degradation: 8, 15
- Peptidoglycan biosynthesis: 8, 12
- Limonene and pinene degradation: 8, 9
- beta-Alanine metabolism: 8, 9
- Inositol phosphate metabolism: 8, 18
- Biotin metabolism: 7, 12
- Drug metabolism - cytochrome P450: 7, 19
- Toluene degradation: 6, 6
- Nitrogen metabolism: 6, 21
- Chloroalkane and chloroalkene degradation: 6, 11
- Glycerolipid metabolism: 6, 10
- Lysine degradation: 6, 10
- Glucosinolate biosynthesis: 6, 1
- Streptomycin biosynthesis: 5, 23
- Carotenoid biosynthesis: 5, 1
- Sphingolipid metabolism: 4, 12
- Monoterpenoid biosynthesis: 4, 1
- Nitrotoluene degradation: 4, 4
- Geraniol degradation: 4, 5
- D-Glutamine and D-glutamate metabolism: 4, 7
- Taurine and hypotaurine metabolism: 3, 6
- phytyl diphosphate biosynthesis: 3, 1
- Synthesis and degradation of ketone bodies: 3, 4
- Biosynthesis of unsaturated fatty acids: 3, 12
- Cyanoamino acid metabolism: 3, 8
- Phenylpropanoid biosynthesis: 3, 9
- C5-Branched dibasic acid metabolism: 3, 6
- Caprolactam degradation: 3, 9
- Carbon fixation in photosynthetic organisms: 3, 14
- alpha-Linolenic acid metabolism: 3, 3
- Butirosin and neomycin biosynthesis: 3, 6
- Lipoic acid metabolism: 3, 3
- fatty acid beta-oxidation II (peroxisome): 3, 3
- Styrene degradation: 2, 3
- D-Alanine metabolism: 2, 6
- Naphthalene degradation: 2, 7
- molybdenum cofactor biosynthesis: 2, 9
- Arachidonic acid metabolism: 2, 1
- Biosynthesis of siderophore group nonribosomal peptides: 2, 2
- Ether lipid metabolism: 2, 1
- capsaicin biosynthesis: 2, 0
- Steroid hormone biosynthesis: 1, 5
- superpathway of seleno-compound metabolism: 1, 4
- citrate lyase activation: 1, 4
- lactose degradation II: 1, 4
- cyanate degradation: 1, 7
- N-Glycan biosynthesis: 1, 3
- Retinol metabolism: 1, 5
- pyruvate fermentation to acetate and lactate I: 1, 3
- ribose phosphorylation: 1, 1
- glycerol degradation V: 1, 6
- Phosphonate and phosphinate metabolism: 1, 2
- Biosynthesis of ansamycins: 1, 11
- Steroid degradation: 1, 1
- Carbon fixation pathways in prokaryotes: 1, 2
- Ethylbenzene degradation: 1, 3
- superpathway of cytosolic glycolysis (plants), pyruvate dehydrogenase and TCA cycle: 1, 3
- Kdo transfer to lipid IVA III (Chlamydia): 1, 3
- superpathway of (Kdo)2-lipid A biosynthesis: 1, 3
- unsaturated, even numbered fatty acid beta-oxidation: 1, 1
- enterobacterial common antigen biosynthesis: 1, 2
- beta-alanine biosynthesis II: 1, 2
- Biosynthesis of type II polyketide products: 1, 1
- Biosynthesis of vancomycin group antibiotics: 1, 1
- trehalose degradation I (low osmolarity): 1, 1
- gallate degradation II: 1, 2
- acetyl-CoA fermentation to butanoate II: 1, 1
- mevalonate pathway II (archaea): 1, 0
- iron reduction and absorption: 1, 0
- poly(ribitol phosphate) wall teichoic acid biosynthesis I (B. subtilis): 1, 0
- nitrate reduction I (denitrification): 1, 0
- rubber biosynthesis: 1, 0
- L-lysine biosynthesis I: 1, 0
- type IV lipoteichoic acid biosynthesis (S. pneumoniae): 1, 0

Biomass reaction Biomass Reaction: 0.4 Protein biosynthesis + 0.15 RNA transcription + 0.05 DNA replication + 0.05 Lipid + 0.2 Cell Wall polymer + 0.2 Cofactor Pool + 20 H2O + 20 ATP => Biomass + 20 ADP + 20 Phosphate